Thiamine diphosphate biosynthesis in Fusarium subglutinans

Class: Cofactor biosynthesis. Proteins placed by automatic annotation (unreviewed entries).

Sub-pathway: thiamine diphosphate from thiamine
Step 1 of 1: thiamine diphosphokinase (EC 2.7.6.2). Genes: FSUBG_291 (A0A8H5QEI7)
  thiamine + ATP = thiamine diphosphate + AMP + H(+) [RHEA:11576]

Sub-pathway: thiamine phosphate from 4-amino-2-methyl-5-diphosphomethylpyrimidine and 4-methyl-5-(2-phosphoethyl)-thiazole
Step 1 of 1: thiamine phosphate synthase (EC 2.5.1.3); hydroxyethylthiazole kinase (EC 2.7.1.50). Genes: FSUBG_6547 (A0A8H5PXE9)
  2-[(2R,5Z)-2-carboxy-4-methylthiazol-5(2H)-ylidene]ethyl phosphate + 4-amino-2-methyl-5-(diphosphooxymethyl)pyrimidine + 2 H(+) = thiamine phosphate + CO2 + diphosphate [RHEA:47844]
  4-methyl-5-(2-phosphooxyethyl)-thiazole + 4-amino-2-methyl-5-(diphosphooxymethyl)pyrimidine + H(+) = thiamine phosphate + diphosphate [RHEA:22328]
  2-(2-carboxy-4-methylthiazol-5-yl)ethyl phosphate + 4-amino-2-methyl-5-(diphosphooxymethyl)pyrimidine + 2 H(+) = thiamine phosphate + CO2 + diphosphate [RHEA:47848]
  5-(2-hydroxyethyl)-4-methylthiazole + ATP = 4-methyl-5-(2-phosphooxyethyl)-thiazole + ADP + H(+) [RHEA:24212]

Not placed at a step:
Member. Genes: FSUBG_1872 (A0A8H5Q8W0)
  N(6)-(pyridoxal phosphate)-L-lysyl-[4-amino-5-hydroxymethyl-2-methylpyrimidine phosphate synthase] + L-histidyl-[4-amino-5-hydroxymethyl-2-methylpyrimidine phosphate synthase] + 2 Fe(3+) + 4 H2O = L-lysyl-[4-amino-5-hydroxymethyl-2-methylpyrimidine phosphate synthase] + (2S)-2-amino-5-hydroxy-4-oxopentanoyl-[4-amino-5-hydroxymethyl-2-methylpyrimidine phosphate synthase] + 4-amino-2-methyl-5-(phosphooxymethyl)pyrimidine + 3-oxopropanoate + 2 Fe(2+) + 2 H(+) [RHEA:65756]
